# RNA processing > organelle machinery > pre-mRNA splicing > mitochondrial RNA splicing > group-II intron splicing > splicing factor (WTF9)

Organism: Actinidia chinensis
Source: MapMan bin assignment (PLAZA 5.0)

Genes assigned to this bin (1):
- Actinidia21517

Identifier: 16.11.4.2.1.7
Parent bin: RNA processing > organelle machinery > pre-mRNA splicing > mitochondrial RNA splicing > group-II intron splicing
